Organism: Drosophila melanogaster

Inferred computationally, by protein orthology, from the curated human pathway; names of forms and residue numbers follow that pathway's proteins.

Steps in order:

Step 1: Na+/I- cotransport (influx) by the Na+/I- symporter
Reaction: I- [extracellular region] + Na+ [extracellular region] -> Na+ [cytosol] + I- [cytosol]
Catalyst: ORE-8 (CG7720)(1-643) [plasma membrane], sodium:iodide symporter activity
Where:
  I- = iodide
Evidence (PubMed): 9171822, 8806637
Next: step 2
Leads on, in another pathway, to: SLC26A4 exports I- to follicular lumen

Step 2: Passive I- efflux mediated by SLC5A8
Reaction: I- [cytosol] -> I- [extracellular region]
Catalyst: ORE-8 (CG7720)(1-610) [plasma membrane], iodide channel activity
Evidence (PubMed): 12107270
Next: step 1

Genes (sub-pathways included) (38): Ae2, AhcyL1, CG12490, CG15096, CG18788, CG2003, CG30265, CG3036, CG33934, CG3649, CG6928, CG6978, CG7091, CG7309, CG7720, CG7881, CG9254, CG9825, CG9826, CG9864, Indy, Indy-2, MFS1, MFS10, MFS12, MFS14, MFS15, MFS17, MFS3, NKCC, NaPi-III, NaPi-T, Ncc69, Ndae1, Picot, Prestin, dmGlut, kcc

Name of the pathway: SLC-mediated transport of inorganic anions
Reactome R-DME-9958790; GO: transmembrane transport (GO:0055085)

Parent pathway: SLC-mediated transmembrane transport
Sub-pathways:
- Bicarbonate transporters
- Cation-coupled Chloride cotransporters
- Sodium-coupled sulphate, di- and tri-carboxylate transporters
- Sodium-coupled phosphate cotransporters
- Inorganic anion exchange by SLC26 transporters

Evidence (PubMed): 16955105, 12759754, 12739168, 16461757, 17581921